# Alanine, aspartate and glutamate metabolism - Erwinia sorbitola
KEGG pathway erwi00250
Organism: Erwinia sorbitola (Prokaryotes > Bacteria > Enterobacteria > Erwinia)
Projected from a reference pathway through KEGG orthologs, so not all of it need apply to this organism.
Class: Metabolism > Amino acid metabolism

[GABA (gamma-Aminobutyrate) shunt (module M00027, partly present)]
Step 1: L-Glutamate => 4-Aminobutanoate. Reaction R00261. No gene is listed for this step.
Step 2: 4-Aminobutanoate <=> Succinate semialdehyde. 4-Aminobutanoate + 2-Oxoglutarate <=> Succinate semialdehyde + L-Glutamate (R01648, EC 2.6.1.19). Catalysed by 4-aminobutyrate aminotransferase: GN242_06315; 4-aminobutyrate aminotransferase / (S)-3-amino-2-methylpropionate transaminase / 5-aminovalerate transaminase: gabT (GN242_08300), GN242_08410.
Step 3: Succinate semialdehyde => Succinate. Succinate semialdehyde + NAD+ + H2O <=> Succinate + NADH + H+ (R00713, EC 1.2.1.16, 1.2.1.24). Catalysed by succinate-semialdehyde dehydrogenase / glutarate-semialdehyde dehydrogenase: GN242_08240, GN242_10085, GN242_13310; succinate-semialdehyde dehydrogenase: GN242_21530. Alternatively: Succinate semialdehyde + NADP+ + H2O <=> Succinate + NADPH + H+ (R00714, EC 1.2.1.16, 1.2.1.79). Catalysed by succinate-semialdehyde dehydrogenase / glutarate-semialdehyde dehydrogenase: GN242_08240, GN242_10085, GN242_13310; succinate-semialdehyde dehydrogenase: GN242_21530.

[Further reactions]
* L-Glutamate <=> Ammonia + 2-Oxoglutarate. L-Glutamate + NAD+ + H2O <=> 2-Oxoglutarate + Ammonia + NADH + H+ (R00243, EC 1.4.1.3). Catalysed by glutamate dehydrogenase (NAD(P)+): GN242_09850.
* L-Glutamate <=> Ammonia + 2-Oxoglutarate. L-Glutamate + NADP+ + H2O <=> 2-Oxoglutarate + Ammonia + NADPH + H+ (R00248, EC 1.4.1.13, 1.4.1.3, 1.4.1.4). Catalysed by glutamate dehydrogenase (NAD(P)+): GN242_09850; glutamate dehydrogenase (NADP+): GN242_19390; glutamate synthase (NADPH) large chain: GN242_02235.
* L-Glutamine + 2-Oxoglutarate => L-Glutamate. 2 L-Glutamate + NADP+ <=> L-Glutamine + 2-Oxoglutarate + NADPH + H+ (R00114, EC 1.4.1.13). Catalysed by glutamate synthase (NADPH) large chain: GN242_02235.
* L-Glutamate => L-Glutamine. ATP + L-Glutamate + Ammonia <=> ADP + Orthophosphate + L-Glutamine (R00253, EC 6.3.1.2). Catalysed by glutamine synthetase: GN242_21005.
* L-Glutamine => Ammonia + L-Glutamate. L-Glutamine + H2O <=> L-Glutamate + Ammonia (R00256, EC 3.5.1.2, 6.3.5.5). Catalysed by glutaminase: glsB (GN242_10490); carbamoyl-phosphate synthase large subunit: carB (GN242_17805); carbamoyl-phosphate synthase small subunit: carA (GN242_17810).
* L-Glutamine => Carbamoyl phosphate. 2 ATP + L-Glutamine + HCO3- + H2O <=> 2 ADP + Orthophosphate + L-Glutamate + Carbamoyl phosphate (R00575, EC 6.3.5.5). Catalysed by carbamoyl-phosphate synthase large subunit: carB; carbamoyl-phosphate synthase small subunit: carA.
* 2-Oxoglutaramate => 2-Oxoglutarate. 2-Oxoglutaramate + H2O <=> 2-Oxoglutarate + Ammonia (R00269, EC 3.5.1.3). Catalysed by omega-amidase: GN242_16795.
* L-Glutamine => D-Glucosamine 6-phosphate. L-Glutamine + D-Fructose 6-phosphate <=> L-Glutamate + D-Glucosamine 6-phosphate (R00768, EC 2.6.1.16). Catalysed by glutamine---fructose-6-phosphate transaminase (isomerizing): glmS (GN242_21255).
* L-Glutamine => 5-Phosphoribosylamine. 5-Phosphoribosylamine + Diphosphate + L-Glutamate <=> L-Glutamine + 5-Phospho-alpha-D-ribose 1-diphosphate + H2O (R01072, EC 2.4.2.14). Catalysed by amidophosphoribosyltransferase: purF (GN242_06255).
* (S)-1-Pyrroline-5-carboxylate <=> L-Glutamate. (S)-1-Pyrroline-5-carboxylate + NAD+ + 2 H2O <=> L-Glutamate + NADH + H+ (R00707, EC 1.2.1.88). Catalysed by RHH-type transcriptional regulator, proline utilization regulon repressor / proline dehydrogenase / delta 1-pyrroline-5-carboxylate dehydrogenase: putA (GN242_11780).
* (S)-1-Pyrroline-5-carboxylate <=> L-Glutamate. (S)-1-Pyrroline-5-carboxylate + NADP+ + 2 H2O <=> L-Glutamate + NADPH + H+ (R00708, EC 1.2.1.88). Catalysed by RHH-type transcriptional regulator, proline utilization regulon repressor / proline dehydrogenase / delta 1-pyrroline-5-carboxylate dehydrogenase: putA.
* L-Alanine <=> Pyruvate. L-Alanine + 2-Oxoglutarate <=> Pyruvate + L-Glutamate (R00258, EC 2.6.1.2). Catalysed by alanine-synthesizing transaminase: GN242_06365.
* 2-Oxosuccinamate => Oxaloacetate. 2-Oxosuccinamate + H2O <=> Oxaloacetate + Ammonia (R00348, EC 3.5.1.3). Catalysed by omega-amidase: GN242_16795.
* L-Aspartate <=> Oxaloacetate. L-Aspartate + 2-Oxoglutarate <=> Oxaloacetate + L-Glutamate (R00355, EC 2.6.1.1). Catalysed by aspartate aminotransferase: GN242_07755; aspartate aminotransferase: GN242_13505.
* L-Aspartate => Oxaloacetate. L-Aspartate + H2O + Oxygen <=> Oxaloacetate + Ammonia + Hydrogen peroxide (R00357, EC 1.4.3.16). Catalysed by L-aspartate oxidase: nadB (GN242_04955).
* L-Asparagine => L-Aspartate. L-Asparagine + H2O <=> L-Aspartate + Ammonia (R00485, EC 3.5.1.1). Catalysed by L-asparaginase: ansA (GN242_11035); L-asparaginase / beta-aspartyl-peptidase: GN242_13910.
* L-Aspartate => Fumarate. L-Aspartate <=> Fumarate + Ammonia (R00490, EC 4.3.1.1). Catalysed by aspartate ammonia-lyase: aspA (GN242_18890).
* L-Aspartate => N6-(1,2-Dicarboxyethyl)-AMP. GTP + IMP + L-Aspartate <=> GDP + Orthophosphate + N6-(1,2-Dicarboxyethyl)-AMP (R01135, EC 6.3.4.4). Catalysed by adenylosuccinate synthase: GN242_18715.
* N6-(1,2-Dicarboxyethyl)-AMP => Fumarate. N6-(1,2-Dicarboxyethyl)-AMP <=> Fumarate + AMP (R01083, EC 4.3.2.2). Catalysed by adenylosuccinate lyase: purB (GN242_08340).
* L-Aspartate => N-Carbamoyl-L-aspartate. Carbamoyl phosphate + L-Aspartate <=> Orthophosphate + N-Carbamoyl-L-aspartate (R01397, EC 2.1.3.2). Catalysed by aspartate carbamoyltransferase catalytic subunit: pyrB (GN242_02580); aspartate carbamoyltransferase regulatory subunit: pyrI (GN242_02575).
* L-Aspartate => N-(L-Arginino)succinate. ATP + L-Citrulline + L-Aspartate <=> AMP + Diphosphate + N-(L-Arginino)succinate (R01954, EC 6.3.4.5). Catalysed by argininosuccinate synthase: GN242_20360.
* N-(L-Arginino)succinate => Fumarate. N-(L-Arginino)succinate <=> Fumarate + L-Arginine (R01086, EC 4.3.2.1). Catalysed by argininosuccinate lyase: argH (GN242_20355).

[Other genes on the map]
* GN242_14800: asparagine synthase
